Pathway: Two-component system - Methanocella paludicola
KEGG pathway mpd02020
Organism: Methanocella paludicola (Prokaryotes > Archaea > Methanobacteriota > Methanocella)
Derived from the reference map by orthology, which does not show that the pathway is active here.
Class: Environmental Information Processing > Signal transduction

Genes:
- pstS (MCP_1883): phosphate ABC transporter phosphate binding protein [K02040]
- MCP_0330: putative S1 family peptidase [K04771; EC 3.4.21.107]
- kdpA (MCP_1967): potassium-transporting ATPase A chain [K01546]
- kdpB (MCP_1968): potassium-transporting ATPase B chain [K01547; EC 7.2.2.6]
- kdpC (MCP_1969): potassium-transporting ATPase C chain [K01548]
- MCP_1182: conserved hypothetical protein [K05966; EC 2.4.2.52]
- MCP_0586: putative nitrogen regulatory protein P-II [K04751]
- MCP_0588: putative nitrogen regulatory protein P-II [K04751]
- MCP_0431: putative nitrogen regulatory protein P-II [K04751]
- glnA-1 (MCP_2464): glutamine synthetase [K01915; EC 6.3.1.2]
- glnA-2 (MCP_2480): glutamine synthetase [K01915; EC 6.3.1.2]
- glnA-3 (MCP_2966): glutamine synthetase [K01915; EC 6.3.1.2]
- MCP_2748: acyl-CoA C-acyltransferases [K00626; EC 2.3.1.9]
- MCP_1444: putative MCP methyltransferase [K13924; EC 2.1.1.80, 3.1.1.61]
- MCP_1750: putative response regulator [K03413]
- MCP_1156: putative response regulator [K03413]
- MCP_2023: putative response regulator [K03413]
- MCP_2605: putative response regulator [K03413]
- MCP_0866: UDP-N-acetylglucosamine 2-epimerase [K01791; EC 5.1.3.14]
- MCP_0776: UDP-glucose/GDP-mannose dehydrogenase family protein [K02472; EC 1.1.1.336]
- MCP_2544: UDP-glucose/GDP-mannose dehydrogenase family protein [K02472; EC 1.1.1.336]
- MCP_0889: UDP-glucose/GDP-mannose dehydrogenase family protein [K02472; EC 1.1.1.336]
- MCP_0840: UDP-glucose/GDP-mannose dehydrogenase family protein [K02472; EC 1.1.1.336]
